MapMan bin: Chromatin organisation > post-translational histone modification > PRC1 bifunctional histone ubiquitination and methylation reader complex > associated factors > methylation reader (Alfin)
Species: Salvia bowleyana
Database: MapMan bin assignment (PLAZA 5.0)
Identifier: 12.3.6.2.2
Parent bin: Chromatin organisation > post-translational histone modification > PRC1 bifunctional histone ubiquitination and methylation reader complex > associated factors

Genes assigned to this bin (1):
- SalBow7G0948
